# Caprolactam degradation - Pseudomonas bambusae
KEGG pathway pbab00930
Organism: Pseudomonas bambusae (Prokaryotes > Bacteria > other Gammaproteobacteria > Pseudomonas)
Genes are placed on KEGG's reference pathway by orthology. The organism may not use every step.
Only part of this genome's gene assignments is listed here.
Class: Metabolism > Xenobiotics biodegradation and metabolism

[Reactions]
* 5-Carboxy-2-pentenoyl-CoA => (3S)-3-Hydroxyadipyl-CoA. 5-Carboxy-2-pentenoyl-CoA + H2O <=> (3S)-3-Hydroxyadipyl-CoA (R06942, EC 4.2.1.17). Catalysed by 3-hydroxyacyl-CoA dehydrogenase / enoyl-CoA hydratase / 3-hydroxybutyryl-CoA epimerase: AAEO81_11420; 3-hydroxyacyl-CoA dehydrogenase / enoyl-CoA hydratase / 3-hydroxybutyryl-CoA epimerase / enoyl-CoA isomerase: fadB (AAEO81_19990).
* (3S)-3-Hydroxyadipyl-CoA => 3-Oxoadipyl-CoA. (3S)-3-Hydroxyadipyl-CoA + NAD+ <=> 3-Oxoadipyl-CoA + NADH + H+ (R06941, EC 1.1.1.35). Catalysed by 3-hydroxyacyl-CoA dehydrogenase / enoyl-CoA hydratase / 3-hydroxybutyryl-CoA epimerase: AAEO81_11420; 3-hydroxyacyl-CoA dehydrogenase / enoyl-CoA hydratase / 3-hydroxybutyryl-CoA epimerase / enoyl-CoA isomerase: fadB.
* Cyclohexanol <=> Cyclohexanone. Cyclohexanone + NADH + H+ <=> Cyclohexanol + NAD+ (R02229, EC 1.1.1.163). Catalysed by cyclopentanol dehydrogenase: AAEO81_07485, AAEO81_13740.
